# Vesicle trafficking > endocytic trafficking > clathrin-independent machinery > adapter protein (Flotillin)

Organism: Cucumis sativus L.
Source: MapMan bin assignment (PLAZA 5.0)

Genes assigned to this bin (1):
- CsaV3_2G032250

Identifier: 22.4.5.1
Parent bin: Vesicle trafficking > endocytic trafficking > clathrin-independent machinery
